EMBL GEMs Idiomarina planktonica CGMCC 1 12458: Nucleotide Salvage Pathway
Organism: Idiomarina planktonica CGMCC 1 12458
91 reactions and 52 genes.
The model file names no subsystems; reactions are grouped by the subsystem or pathway that their identifiers have in BiGG, VMH, KEGG or MetaCyc, so a group may be only a fragment of its pathway.

1. 2',3'-cyclic-nucleotide phosphodiesterase (UMP) (periplasm), EC 3.1.4.16
   2',3'-Cyclic UMP + H2O -> 3'-UMP + H+  (periplasm)
   Genes: WP_086434419.1

2. 2',3'-cyclic-nucleotide phosphodiesterase (CMP) (periplasm), EC 3.1.4.16
   2',3'-Cyclic CMP + H2O -> 3'-cmp + H+  (periplasm)
   Genes: WP_086434419.1

3. 3'-nucleotidase (CMP) (periplasm), EC 3.1.3.6
   3'-cmp + H2O -> Cytidine + Phosphate  (periplasm)
   Genes: WP_086434419.1

4. 2',3'-cyclic-nucleotide phosphodiesterase (AMP) (periplasm), EC 3.1.4.16
   2',3'-Cyclic AMP + H2O -> 3'-AMP + H+  (periplasm)
   Genes: WP_086434419.1

5. 3'-nucleotidase (AMP) (periplasm), EC 3.1.3.6
   3'-AMP + H2O -> Adenosine + Phosphate  (periplasm)
   Genes: WP_086434419.1

6. 2',3'-cyclic-nucleotide phosphodiesterase (GMP) (periplasm), EC 3.1.4.16
   2',3'-Cyclic GMP + H2O -> 3'-GMP + H+  (periplasm)
   Genes: WP_086434419.1

7. 3'-nucleotidase (GMP) (periplasm), EC 3.1.3.6
   3'-GMP + H2O -> Guanosine + Phosphate  (periplasm)
   Genes: WP_086434419.1

8. Adenine deaminase, EC 3.5.4.2
   Adenine + H+ + H2O -> Hypoxanthine + Ammonium  (cytosol)
   Genes: WP_086435360.1

9. Hypoxanthine phosphoribosyltransferase (Hypoxanthine), EC 2.4.2.8
   Hypoxanthine + 5-Phospho-alpha-D-ribose 1-diphosphate -> IMP + Diphosphate  (cytosol)
   Genes: WP_086434106.1

10. 5'-nucleotidase (IMP), EC 3.1.3.5
   H2O + IMP -> Inosine + Phosphate  (cytosol)
   Genes: WP_086434193.1

11. Insosine kinase, EC 2.7.1.73
   ATP + Inosine -> ADP + H+ + IMP  (cytosol)
   Genes: WP_086433693.1

12. Purine-nucleoside phosphorylase (Deoxyinosine), EC 2.4.2.4
   Deoxyinosine + Phosphate <-> 2-Deoxy-D-ribose 1-phosphate + Hypoxanthine  (cytosol)

13. Deoxyuridine phosphorylase, EC 2.4.2.4
   Deoxyuridine + Phosphate <-> 2-Deoxy-D-ribose 1-phosphate + Uracil  (cytosol)

14. Purine-nucleoside phosphorylase (Deoxyguanosine), EC 2.4.2.4
   Deoxyguanosine + Phosphate <-> 2-Deoxy-D-ribose 1-phosphate + Guanine  (cytosol)

15. Guanine phosphoribosyltransferase, EC 2.4.2.8
   Guanine + 5-Phospho-alpha-D-ribose 1-diphosphate -> GMP + Diphosphate  (cytosol)
   Genes: WP_086434106.1

16. Guanylate kinase (GMP:ATP), EC 2.7.4.8
   ATP + GMP <-> ADP + GDP  (cytosol)
   Genes: WP_086435062.1

17. 5'-nucleotidase (GMP), EC 3.1.3.5
   GMP + H2O -> Guanosine + Phosphate  (cytosol)
   Genes: WP_086434193.1 or WP_086434419.1

18. Guanosine kinase, EC 2.7.1.73
   ATP + Guanosine -> ADP + GMP + H+  (cytosol)
   Genes: WP_086433693.1

19. Adenylate kinase, EC 2.7.4.3
   AMP + ATP <-> 2 ADP  (cytosol)
   Genes: WP_086434741.1

20. Adentylate kinase (GTP), EC 2.7.4.4
   AMP + GTP <-> ADP + GDP  (cytosol)
   Genes: WP_086434741.1

21. Adenine phosphoribosyltransferase, EC 2.4.2.8
   Adenine + 5-Phospho-alpha-D-ribose 1-diphosphate -> AMP + Diphosphate  (cytosol)
   Genes: WP_086434746.1

22. Ap4A synthetase, EC 2.7.7
   2 ATP + H+ -> P1,P4-Bis(5'-adenosyl) tetraphosphate + Diphosphate  (cytosol)
   Genes: WP_086434164.1

23. Ap4A hydrolase, EC 3.6.1.41
   P1,P4-Bis(5'-adenosyl) tetraphosphate + H2O -> 2 ADP + 2 H+  (cytosol)
   Genes: WP_086435229.1

24. ATP amine hydrolysis (spontaneous), EC 3.5.4.18
   ATP + H+ + H2O -> ITP + Ammonium  (cytosol)
   Genes: none (spontaneous)

25. Adentylate kinase (ITP)
   AMP + ITP <-> ADP + IDP  (cytosol)
   Genes: WP_086434741.1

26. Nucleoside-triphosphatase (ITP), EC 3.6.1.5
   H2O + ITP -> H+ + IDP + Phosphate  (cytosol)
   Genes: WP_086435148.1

27. Nucleoside triphosphate pyrophosphorylase (itp), EC 3.6.1.8
   H2O + ITP -> H+ + IMP + Diphosphate  (cytosol)
   Genes: WP_086435564.1

28. CMP nucleosidase, EC 3.2.2.10
   CMP + H2O -> Cytosine + Alpha-D-Ribose 5-phosphate  (cytosol)

29. Cytosine deaminase, EC 3.5.4.1
   Cytosine + H+ + H2O -> Ammonium + Uracil  (cytosol)
   Genes: WP_086434929.1 or WP_086435346.1

30. Cytidylate kinase (CMP), EC 2.7.4.25
   ATP + CMP <-> ADP + CDP  (cytosol)
   Genes: WP_086434348.1

31. Nucleoside-diphosphate kinase (ATP:CDP), EC 2.7.4.6
   ATP + CDP <-> ADP + CTP  (cytosol)
   Genes: WP_086433738.1 or WP_086434741.1

32. Nucleoside-triphosphatase (CTP), EC 3.6.1.5
   CTP + H2O -> CDP + H+ + Phosphate  (cytosol)
   Genes: WP_086435148.1

33. Ribonucleoside-diphosphate reductase (CDP), EC 1.17.4.1
   CDP + Reduced thioredoxin -> DCDP + H2O + Oxidized thioredoxin  (cytosol)
   Genes: WP_086434291.1 or WP_086435085.1 or (WP_086434341.1 and WP_086434342.1) or (WP_086434291.1 and WP_086434341.1 and WP_086434342.1) or (WP_086434341.1 and WP_086434342.1 and WP_086435085.1)

34. Cytidylate kinase (dCMP), EC 2.7.4.25
   ATP + DCMP <-> ADP + DCDP  (cytosol)
   Genes: WP_086434348.1

35. Nucleoside-diphosphate kinase (ATP:dCDP), EC 2.7.4.6
   ATP + DCDP <-> ADP + DCTP  (cytosol)
   Genes: WP_086433738.1 or WP_086434741.1

36. DCTP deaminase, EC 3.5.4.13
   DCTP + H+ + H2O -> DUTP + Ammonium  (cytosol)
   Genes: WP_086434231.1

37. DUTP diphosphatase, EC 3.6.1.23
   DUTP + H2O -> DUMP + H+ + Diphosphate  (cytosol)
   Genes: WP_086433480.1

38. 5'-nucleotidase (dUMP), EC 3.1.3.89
   DUMP + H2O -> Deoxyuridine + Phosphate  (cytosol)
   Genes: WP_086434193.1 or WP_086434419.1 or WP_086434450.1

39. Deoxyuridine kinase (ATP:Deoxyuridine), EC 2.7.1.21
   ATP + Deoxyuridine -> ADP + DUMP + H+  (cytosol)
   Genes: WP_086433567.1

40. Thymidylate synthase, EC 2.1.1.45
   DUMP + 5,10-Methylenetetrahydrofolate -> 7,8-Dihydrofolate + DTMP  (cytosol)
   Genes: WP_086433712.1 or WP_086434684.1

41. DTMP kinase, EC 2.7.4.9
   ATP + DTMP <-> ADP + DTDP  (cytosol)
   Genes: WP_086434366.1

42. Nucleoside-diphosphate kinase (ATP:dTDP), EC 2.7.4.6
   ATP + DTDP <-> ADP + DTTP  (cytosol)
   Genes: WP_086433738.1 or WP_086434741.1

43. Nucleoside triphosphate pyrophosphorylase (dttp), EC 3.6.1.19
   DTTP + H2O -> DTMP + H+ + Diphosphate  (cytosol)
   Genes: WP_086434185.1

44. 5'-nucleotidase (dTMP), EC 3.1.3.89
   DTMP + H2O -> Phosphate + Thymidine  (cytosol)
   Genes: WP_086434193.1 or WP_086434419.1 or WP_086434450.1

45. Thymidine kinase (ATP:thymidine), EC 2.7.1.21
   ATP + Thymidine -> ADP + DTMP + H+  (cytosol)
   Genes: WP_086433567.1

46. Uridylate kinase (dUMP), EC 2.7.4.9
   ATP + DUMP <-> ADP + DUDP  (cytosol)
   Genes: WP_086434145.1

47. Nucleoside-diphosphate kinase (ATP:dUDP), EC 2.7.4.6
   ATP + DUDP <-> ADP + DUTP  (cytosol)
   Genes: WP_086433738.1 or WP_086434741.1

48. Nucleoside triphosphate pyrophosphorylase (dctp), EC 3.6.1.65
   DCTP + H2O -> DCMP + H+ + Diphosphate  (cytosol)
   Genes: WP_086434185.1

49. 5'-nucleotidase (dCMP), EC 3.1.3.89
   DCMP + H2O -> Deoxycytidine + Phosphate  (cytosol)
   Genes: WP_086434193.1 or WP_086434419.1

50. Nucleoside triphosphate pyrophosphorylase (ctp), EC 3.6.1.8
   CTP + H2O -> CMP + H+ + Diphosphate  (cytosol)
   Genes: WP_086434185.1

51. Diguanylate cyclase
   2 GTP -> 2 Diphosphate + Cyclic diguanosine monophosphate  (cytosol)
   Genes: WP_086433241.1 or WP_086433324.1 or WP_086433335.1 or WP_086433568.1 or WP_086433631.1 or WP_086433642.1 or WP_086433643.1 or WP_086433993.1 or WP_086434009.1 or WP_086434375.1 or WP_086434621.1 or WP_086435081.1 or WP_086435375.1

52. GTP amine hydrolysis (spontaneous)
   GTP + H+ + H2O -> Ammonium + XTP  (cytosol)
   Genes: none (spontaneous)

53. Nucleoside triphosphate pyrophosphorylase (xtp), EC 3.6.1.66
   H2O + XTP -> H+ + Diphosphate + Xanthosine 5'-phosphate  (cytosol)
   Genes: WP_086435564.1

54. 5'-nucleotidase (XMP), EC 3.1.3.5
   H2O + Xanthosine 5'-phosphate -> Phosphate + Xanthosine  (cytosol)
   Genes: WP_086434193.1 or WP_086434419.1

55. Xanthosine hydrolase, EC 3.2.2.1
   H2O + Xanthosine -> D-Ribose + Xanthine  (cytosol)

56. Xanthine phosphoribosyltransferase, EC 2.4.2.8
   5-Phospho-alpha-D-ribose 1-diphosphate + Xanthine -> Diphosphate + Xanthosine 5'-phosphate  (cytosol)
   Genes: WP_086434106.1

57. Linear diguanylate phosphodiesterase
   H2O + 5-Phosphoguanylyl(3->5)guanosine -> 2 GMP + H+  (cytosol)

58. Nucleoside-diphosphate kinase (ATP:GDP), EC 2.7.4.6
   ATP + GDP <-> ADP + GTP  (cytosol)
   Genes: WP_086433738.1 or WP_086434741.1

59. Nucleoside-diphosphate kinase (ATP:UDP), EC 2.7.4.6
   ATP + UDP <-> ADP + UTP  (cytosol)
   Genes: WP_086433738.1 or WP_086434741.1

60. Nucleoside triphosphate pyrophosphorylase (utp), EC 3.6.1.8
   H2O + UTP -> H+ + Diphosphate + UMP  (cytosol)
   Genes: WP_086434185.1

61. 5'-nucleotidase (UMP), EC 3.1.3.5
   H2O + UMP -> Phosphate + Uridine  (cytosol)
   Genes: WP_086434193.1 or WP_086434419.1 or WP_086434450.1

62. Uridine kinase (GTP:Uridine), EC 2.7.1.48
   GTP + Uridine -> GDP + H+ + UMP  (cytosol)
   Genes: WP_086434560.1

63. UMP kinase, EC 2.7.4.4
   ATP + UMP <-> ADP + UDP  (cytosol)
   Genes: WP_086434145.1 or WP_086434348.1

64. Nicotinate-nucleotide adenylyltransferase, EC 2.7.7.18
   ATP + H+ + Nicotinate D-ribonucleotide <-> Deamino-NAD+ + Diphosphate  (cytosol)
   Genes: WP_086434050.1

65. 5'-nucleotidase (CMP), EC 3.1.3.91
   CMP + H2O -> Cytidine + Phosphate  (cytosol)
   Genes: WP_086434193.1 or WP_086434419.1

66. Cytidine kinase (GTP), EC 2.7.1.48
   Cytidine + GTP -> CMP + GDP + H+  (cytosol)
   Genes: WP_086434560.1

67. 5'-nucleotidase (AMP), EC 3.1.3.5
   AMP + H2O -> Adenosine + Phosphate  (cytosol)
   Genes: WP_086434193.1 or WP_086434419.1

68. Adenosine deaminase, EC 3.5.4.4
   Adenosine + H+ + H2O -> Inosine + Ammonium  (cytosol)
   Genes: WP_086433566.1

69. Adenosine kinase, EC 2.7.1.74
   Adenosine + ATP -> ADP + AMP + H+  (cytosol)
   Genes: WP_086433693.1 or WP_086434741.1

70. Nucleoside-triphosphatase (GTP), EC 3.6.5.6
   GTP + H2O -> GDP + H+ + Phosphate  (cytosol)
   Genes: WP_086435148.1

71. Nucleoside triphosphate pyrophosphorylase (gtp), EC 3.6.1.8
   GTP + H2O -> GMP + H+ + Diphosphate  (cytosol)
   Genes: WP_086433650.1 or WP_086434185.1

72. Nucleoside triphosphate pyrophosphorylase (atp), EC 3.6.1.8
   ATP + H2O -> AMP + H+ + Diphosphate  (cytosol)
   Genes: WP_086434185.1

73. Nucleoside triphosphate tripolyhydrolase
   GTP + H2O -> Guanosine + Inorganic triphosphate  (cytosol)
   Genes: WP_086433269.1 or WP_086435051.1

74. 3',5'-cyclic-nucleotide phosphodiesterase, EC 3.1.4.53
   CAMP + H2O -> AMP + H+  (cytosol)
   Genes: WP_086434594.1 or WP_086434599.1 or WP_086435280.1

75. Ribonucleoside-diphosphate reductase (ADP), EC 1.17.4.1
   ADP + Reduced thioredoxin -> DADP + H2O + Oxidized thioredoxin  (cytosol)
   Genes: WP_086434291.1 or WP_086435085.1 or (WP_086434341.1 and WP_086434342.1) or (WP_086434291.1 and WP_086434341.1 and WP_086434342.1) or (WP_086434341.1 and WP_086434342.1 and WP_086435085.1)

76. Deoxyadenylate kinase, EC 2.7.4.3
   ATP + DAMP <-> ADP + DADP  (cytosol)
   Genes: WP_086434741.1 or WP_086435550.1

77. Nucleoside-diphosphate kinase (ATP:dADP), EC 2.7.4.6
   ATP + DADP <-> ADP + DATP  (cytosol)
   Genes: WP_086433738.1 or WP_086434741.1

78. DATP amine hydrolysis (spontaneous)
   DATP + H+ + H2O -> DITP + Ammonium  (cytosol)
   Genes: none (spontaneous)

79. Nucleoside triphosphate pyrophosphorylase (ditp), EC 3.6.1.66
   DITP + H2O -> DIMP + H+ + Diphosphate  (cytosol)
   Genes: WP_086435564.1

80. 5'-nucleotidase (dIMP)
   DIMP + H2O -> Deoxyinosine + Phosphate  (cytosol)
   Genes: WP_086434193.1

81. Nucleoside triphosphate pyrophosphorylase (datp), EC 3.6.1.19
   DATP + H2O -> DAMP + H+ + Diphosphate  (cytosol)
   Genes: WP_086434185.1

82. 5'-nucleotidase (dAMP), EC 3.1.3.89
   DAMP + H2O -> Deoxyadenosine + Phosphate  (cytosol)
   Genes: WP_086434193.1 or WP_086434419.1

83. Ribonucleoside-diphosphate reductase (GDP), EC 1.17.4.1
   GDP + Reduced thioredoxin -> DGDP + H2O + Oxidized thioredoxin  (cytosol)
   Genes: WP_086434291.1 or WP_086435085.1 or (WP_086434341.1 and WP_086434342.1) or (WP_086434291.1 and WP_086434341.1 and WP_086434342.1) or (WP_086434341.1 and WP_086434342.1 and WP_086435085.1)

84. Deoxyguanylate kinase (dGMP:ATP), EC 2.7.4.8
   ATP + DGMP <-> ADP + DGDP  (cytosol)
   Genes: WP_086435062.1

85. Nucleoside-diphosphate kinase (ATP:dGDP), EC 2.7.4.6
   ATP + DGDP <-> ADP + DGTP  (cytosol)
   Genes: WP_086433738.1 or WP_086434741.1

86. Nucleoside triphosphate pyrophosphorylase (dgtp), EC 3.6.1.19
   DGTP + H2O -> DGMP + H+ + Diphosphate  (cytosol)
   Genes: WP_086433650.1 or WP_086434185.1

87. 5'-nucleotidase (dGMP), EC 3.1.3.89
   DGMP + H2O -> Deoxyguanosine + Phosphate  (cytosol)
   Genes: WP_086434193.1 or WP_086434419.1

88. Nucleoside triphosphate tripolyhydrolase, EC 3.1.5.1
   DGTP + H2O -> Deoxyguanosine + Inorganic triphosphate  (cytosol)
   Genes: WP_086433269.1 or WP_086435051.1

89. Ribonucleoside-diphosphate reductase (UDP), EC 1.17.4.1
   Reduced thioredoxin + UDP -> DUDP + H2O + Oxidized thioredoxin  (cytosol)
   Genes: WP_086434291.1 or WP_086435085.1 or (WP_086434341.1 and WP_086434342.1) or (WP_086434291.1 and WP_086434341.1 and WP_086434342.1) or (WP_086434341.1 and WP_086434342.1 and WP_086435085.1)

90. Ribonucleoside-triphosphate reductase (ATP) (flavodoxin)
   ATP + Flavodoxin (reduced) - obsolete -> DATP + H2O + Flavodoxin (oxidized) - obsolete  (cytosol)

91. Ribonucleoside-triphosphate reductase (GTP) (flavodoxin)
   GTP + Flavodoxin (reduced) - obsolete -> DGTP + H2O + Flavodoxin (oxidized) - obsolete  (cytosol)